Vesicle trafficking > post-Golgi trafficking > vesicle tethering > RAB-GTPase activities > G-class RAB GTPase
Physcomitrium patens, MapMan bin assignment (PLAZA 5.0)

Identifier: 22.3.4.1.7
Parent bin: Vesicle trafficking > post-Golgi trafficking > vesicle tethering > RAB-GTPase activities

Genes assigned to this bin (3):
- LOC112295384 (ras-related protein Rab7)
- LOC112283637 (ras-related protein Rab7)
- LOC112288849 (ras-related protein Rab7)
